Pathway: Sulfur relay system - Streptomyces huangiella
KEGG pathway shug04122
Organism: Streptomyces huangiella (Prokaryotes > Bacteria > Actinomycetota > Streptomyces)
Projected from a reference pathway through KEGG orthologs, so not all of it need apply to this organism.
Only part of this genome's gene assignments is listed here.
Class: Genetic Information Processing > Folding, sorting and degradation

Ubiquitin and ubiquitin-like proteins (Ubls) are signalling messengers that control many cellular functions, such as cell proliferation, apoptosis, and DNA repair. It is suggested that Ub-protein modification evolved from prokaryotic sulfurtransfer systems. Molybdenum cofactor (Moco) and thiamin are sulfur-containing cofactors whose biosynthesis includes a key sulfur transfer step that uses unique sulfur carrier proteins, MoaD and ThiS. Ubiquitin, MoaD, and ThiS are all structurally related proteins whose C-termini are activated through adenylation by homologous E1-like enzymes. s2T biosynthesis may share similar chemistry with Moco and thiamin synthesis. In Saccharomyces cerevisiae, Urm1 and Uba4 function as part of a ubl protein conjugation system, though they have sequence homology to bacterial sulfur-transfer enzymes and the ability to function in sulfur transfer.

[Genes]
* mnmA (ABVG11_11865): tRNA-uridine 2-sulfurtransferase [K00566; EC 2.8.1.13]
* thiS (ABVG11_27665): sulfur carrier protein [K03154]
* moaC (ABVG11_14910): cyclic pyranopterin monophosphate synthase [K03637; EC 4.6.1.17]
* moaA (ABVG11_28875): GTP 3',8-cyclase [K03639; EC 4.1.99.22]
* moeZ (ABVG11_13410): sulfur-carrier protein adenylyltransferase/sulfurtransferase [K21147; EC 2.7.7.80, 2.7.7.-, 2.8.1.11, 2.8.1.-]
